Organism: Novimethylophilus kurashikiensis. Proteins placed by automatic annotation (unreviewed entries).

Sub-pathway: N(2)-acetyl-L-ornithine from L-glutamate
Step 1 of 4: amino-acid N-acetyltransferase (EC 2.3.1.1). Genes: argAB (NMK_1131, A0A2R5F5F0)
  L-glutamate + acetyl-CoA = N-acetyl-L-glutamate + CoA + H(+) [RHEA:24292]
Step 1 of 4: amino-acid N-acetyltransferase (EC 2.3.1.1); glutamate N-acetyltransferase (EC 2.3.1.35). Genes: argJ (NMK_0824, A0A2R5F5T4)
  L-glutamate + acetyl-CoA = N-acetyl-L-glutamate + CoA + H(+) [RHEA:24292]
  N(2)-acetyl-L-ornithine + L-glutamate = N-acetyl-L-glutamate + L-ornithine [RHEA:15349]
Step 2 of 4: acetylglutamate kinase (EC 2.7.2.8). Genes: argB (NMK_3509, A0A2R5FJ49)
  N-acetyl-L-glutamate + ATP = N-acetyl-L-glutamyl 5-phosphate + ADP [RHEA:14629]
Step 3 of 4: N-acetyl-gamma-glutamyl-phosphate reductase (EC 1.2.1.38). Genes: argC (NMK_1531, A0A2R5F8W0)
  N-acetyl-L-glutamate 5-semialdehyde + phosphate + NADP(+) = N-acetyl-L-glutamyl 5-phosphate + NADPH + H(+) [RHEA:21588]
Step 4 of 4: acetylornithine transaminase (EC 2.6.1.11). Genes: argD (NMK_2706, A0A2R5FEB8)
  N(2)-acetyl-L-ornithine + 2-oxoglutarate = N-acetyl-L-glutamate 5-semialdehyde + L-glutamate [RHEA:18049]

Sub-pathway: carbamoyl phosphate from bicarbonate
Step 1 of 1: carbamoyl-phosphate synthase (glutamine-hydrolyzing) (EC 6.3.5.5). Genes: carA (NMK_0795, A0A2R5F995)
  hydrogencarbonate + L-glutamine + 2 ATP + H2O = carbamoyl phosphate + L-glutamate + 2 ADP + phosphate + 2 H(+) [RHEA:18633]
  L-glutamine + H2O = L-glutamate + NH4(+) [RHEA:15889]
Step 1 of 1: carbamoyl-phosphate synthase (glutamine-hydrolyzing) (EC 6.3.5.5); carbamoyl-phosphate synthase (ammonia) (EC 6.3.4.16). Genes: carB (NMK_0794, A0A2R5F478)
  hydrogencarbonate + L-glutamine + 2 ATP + H2O = carbamoyl phosphate + L-glutamate + 2 ADP + phosphate + 2 H(+) [RHEA:18633]
  hydrogencarbonate + NH4(+) + 2 ATP = carbamoyl phosphate + 2 ADP + phosphate + 2 H(+) [RHEA:18029]

Sub-pathway: L-arginine from L-ornithine and carbamoyl phosphate
Step 1 of 3: ornithine carbamoyltransferase (EC 2.1.3.3). Genes: NMK_2707 (A0A2R5FFL0)
  carbamoyl phosphate + L-ornithine = L-citrulline + phosphate + H(+) [RHEA:19513]
Step 2 of 3: argininosuccinate synthase (EC 6.3.4.5). Genes: argG (NMK_2708, A0A2R5FAQ1)
  L-citrulline + L-aspartate + ATP = 2-(N(omega)-L-arginino)succinate + AMP + diphosphate + H(+) [RHEA:10932]
Step 3 of 3: argininosuccinate lyase (EC 4.3.2.1). Genes: argH (NMK_1515, A0A2R5F6T6)
  2-(N(omega)-L-arginino)succinate = fumarate + L-arginine [RHEA:24020]

Pathway: L-arginine biosynthesis (amino-acid biosynthesis) in Novimethylophilus kurashikiensis.
